Cell cycle organisation > mitosis and meiosis > metaphase to anaphase transition > Anaphase-Promoting Complex/Cyclosome (APC/C)-dependent ubiquitination > APC/C E3 ubiquitin protein ligase complex > catalytic core subcomplex > scaffold component APC2
Ananas comosus, MapMan bin assignment (PLAZA 5.0)

Identifier: 13.3.3.1.1.3.1
Parent bin: Cell cycle organisation > mitosis and meiosis > metaphase to anaphase transition > Anaphase-Promoting Complex/Cyclosome (APC/C)-dependent ubiquitination > APC/C E3 ubiquitin protein ligase complex > catalytic core subcomplex

Genes assigned to this bin (1):
- Aco008145
